Pathway: Protein export - Ureaplasma urealyticum
KEGG pathway uue03060
Organism: Ureaplasma urealyticum (Prokaryotes > Bacteria > Mycoplasmatota > Ureaplasma)
The steps and any description are KEGG's general ones. This genome's genes are matched to them by orthology.
Class: Genetic Information Processing > Folding, sorting and degradation

The protein export is the active transport of proteins from the cytoplasm to the exterior of the cell, or to the periplasmic compartment in Gram-negative bacteria. The sec dependent pathway is the general protein export system that transports newly synthesized proteins into or across the cell membrane. The translocation channel is formed from a conserved trimeric membrane protein complex, called the Sec61/SecY complex. The twin-arginine translocation (Tat) pathway is another protein transport system that transports folded proteins in bacteria, archaea, and chloroplasts. Many Tat systems comprise three functionally different membrane proteins, TatA, TatB, and TatC, but TatA and TatE seem to have overlapping functions, with TatA having by far the more important role.

Genes
  secY (UUR10_0245): preprotein translocase, SecY subunit [K03076]
  secG (UUR10_0062): preprotein translocase, SecG subunit [K03075]
  UUR10_0559: putative membrane protein [K12257]
  UUR10_0707: membrane protein OxaA [K03217]
  secA (UUR10_0134): preprotein translocase, SecA subunit [K03070; EC 7.4.2.8]
  ffh (UUR10_0103): signal recognition particle protein [K03106; EC 3.6.5.4]
  srpB (UUR10_0131): Bacterial signal recognition particle RNA [K01983]
  ftsY (UUR10_0157): signal recognition particle-docking protein FtsY [K03110]
  UUR10_0319: conserved hypothetical protein [K03101; EC 3.4.23.36]
